EMBL GEMs Acinetobacter gyllenbergii NIPH 230: Fatty Acid Metabolism
Organism: Acinetobacter gyllenbergii NIPH 230
3 reactions and 3 genes.
The model file names no subsystems; reactions are grouped by the subsystem or pathway that their identifiers have in BiGG, VMH, KEGG or MetaCyc, so a group may be only a fragment of its pathway.

reaction | equation | compartment | EC | gene rule | PMID
DESAT16: Palmitoyl CoA desaturase  n C160CoA   n C161CoA | H+ + NADPH + O2 + Palmitoyl-CoA (n-C16:0CoA) → 2 H2O + Hexadecenoyl-CoA (n-C16:1CoA) + NADP+ | cytosol | 1.14.19.1 | NG55_RS17365 or NG55_RS12010 | -
DESAT18: Stearoyl CoA desaturase  n C180CoA   n C181CoA | H+ + NADPH + O2 + Stearoyl-CoA (n-C18:0CoA) → 2 H2O + NADP+ + Octadecenoyl-CoA (n-C18:1CoA) | cytosol | 1.14.19.1 | NG55_RS17365 | -
PLCD | H2O + Phosphatidyl 1D myo inositol → 1,2-Diacyl-sn-glycerol (dihexadecanoyl, n-C16:0) + H+ + 1D-myo-Inositol 1-phosphate | cytosol | - | WP_023271050.1 | -

Genes: NG55_RS17365, NG55_RS12010, WP_023271050.1